# Carbon fixation in photosynthetic organisms - Elizabethkingia bruuniana
KEGG pathway egm00710
Organism: Elizabethkingia bruuniana (Prokaryotes > Bacteria > Bacteroidota > Elizabethkingia)
Derived from the reference map by orthology, which does not show that the pathway is active here.
Class: Metabolism > Energy metabolism

CAM (Crassulacean acid metabolism), dark (module M00168, complete in this genome)
1) Phosphoenolpyruvate + CO2 => Oxaloacetate. Orthophosphate + Oxaloacetate <=> H2O + Phosphoenolpyruvate + CO2 (R00345, EC 4.1.1.31). Catalysed by phosphoenolpyruvate carboxylase: AYC65_08285.
2) Oxaloacetate => (S)-Malate. (S)-Malate + NAD+ <=> Oxaloacetate + NADH + H+ (R00342, EC 1.1.1.37). Catalysed by malate dehydrogenase: AYC65_13600.

Reductive pentose phosphate cycle (Calvin cycle) (module M00165, partly present)
1) CO2 + D-Ribulose 1,5-bisphosphate => 3-Phospho-D-glycerate. Reaction R00024. No gene is listed for this step.
2) 3-Phospho-D-glycerate => 3-Phospho-D-glyceroyl phosphate. ATP + 3-Phospho-D-glycerate <=> ADP + 3-Phospho-D-glyceroyl phosphate (R01512, EC 2.7.2.3). Catalysed by phosphoglycerate kinase: pgk (AYC65_17460).
3) 3-Phospho-D-glyceroyl phosphate => D-Glyceraldehyde 3-phosphate. D-Glyceraldehyde 3-phosphate + Orthophosphate + NAD+ <=> 3-Phospho-D-glyceroyl phosphate + NADH + H+ (R01061, EC 1.2.1.12, 1.2.1.59). Catalysed by glyceraldehyde 3-phosphate dehydrogenase (phosphorylating): AYC65_13865; glyceraldehyde-3-phosphate dehydrogenase (NAD(P)+) (phosphorylating): AYC65_17730. Alternatively: D-Glyceraldehyde 3-phosphate + Orthophosphate + NADP+ <=> 3-Phospho-D-glyceroyl phosphate + NADPH + H+ (R01063, EC 1.2.1.59). Catalysed by glyceraldehyde-3-phosphate dehydrogenase (NAD(P)+) (phosphorylating): AYC65_17730.
4) D-Glyceraldehyde 3-phosphate <=> Glycerone phosphate (R01015, EC 5.3.1.1). Catalysed by triosephosphate isomerase (TIM): AYC65_11385.
5) D-Glyceraldehyde 3-phosphate + Glycerone phosphate => D-Fructose 1,6-bisphosphate. D-Fructose 1,6-bisphosphate <=> Glycerone phosphate + D-Glyceraldehyde 3-phosphate (R01068, EC 4.1.2.13). Catalysed by fructose-bisphosphate aldolase, class II: AYC65_18105; fructose-bisphosphate aldolase, class I: AYC65_17735.
6) D-Fructose 1,6-bisphosphate => D-Fructose 6-phosphate. D-Fructose 1,6-bisphosphate + H2O <=> D-Fructose 6-phosphate + Orthophosphate (R00762, EC 3.1.3.11). Catalysed by fructose-1,6-bisphosphatase I: AYC65_01625.
7) D-Fructose 6-phosphate + D-Glyceraldehyde 3-phosphate <=> D-Erythrose 4-phosphate + D-Xylulose 5-phosphate (R01067, EC 2.2.1.1). Catalysed by transketolase: AYC65_01220, AYC65_01225.
8) D-Erythrose 4-phosphate + Glycerone phosphate => Sedoheptulose 1,7-bisphosphate. Sedoheptulose 1,7-bisphosphate <=> Glycerone phosphate + D-Erythrose 4-phosphate (R01829, EC 4.1.2.13). Catalysed by fructose-bisphosphate aldolase, class II: AYC65_18105; fructose-bisphosphate aldolase, class I: AYC65_17735.
9) From the product of step 7: D-Erythrose 4-phosphate + D-Fructose 6-phosphate => Sedoheptulose 7-phosphate + D-Glyceraldehyde 3-phosphate. Sedoheptulose 7-phosphate + D-Glyceraldehyde 3-phosphate <=> D-Erythrose 4-phosphate + D-Fructose 6-phosphate (R08575, EC 2.2.1.2). Catalysed by transaldolase: AYC65_07255.
10) From the product of step 8: Sedoheptulose 1,7-bisphosphate => Sedoheptulose 7-phosphate. Reaction R01845. No gene is listed for this step.
11) Sedoheptulose 7-phosphate + D-Glyceraldehyde 3-phosphate <=> D-Ribose 5-phosphate + D-Xylulose 5-phosphate (R01641, EC 2.2.1.1). Catalysed by transketolase: AYC65_01220, AYC65_01225.
12) D-Ribose 5-phosphate <=> D-Ribulose 5-phosphate (R01056, EC 5.3.1.6). Catalysed by ribose 5-phosphate isomerase B: AYC65_17465.
13) From the product of step 11: D-Xylulose 5-phosphate => D-Ribulose 5-phosphate. D-Ribulose 5-phosphate <=> D-Xylulose 5-phosphate (R01529, EC 5.1.3.1). Catalysed by ribulose-phosphate 3-epimerase: AYC65_06925.
14) D-Ribulose 5-phosphate => D-Ribulose 1,5-bisphosphate. Reaction R01523. No gene is listed for this step.

Further reactions
Oxaloacetate => Phosphoenolpyruvate. ATP + Oxaloacetate <=> ADP + Phosphoenolpyruvate + CO2 (R00341, EC 4.1.1.49). Catalysed by phosphoenolpyruvate carboxykinase (ATP): AYC65_19055.
(S)-Malate <=> Pyruvate + CO2. (S)-Malate + NADP+ <=> Pyruvate + CO2 + NADPH + H+ (R00216, EC 1.1.1.40). Catalysed by malate dehydrogenase (oxaloacetate-decarboxylating)(NADP+): AYC65_00135.

Modules complete in this genome
CAM (Crassulacean acid metabolism), dark (M00168)
